Organism: Rattus norvegicus (translated from human by orthology)
Evidence: text mining, prediction, high-throughput screens or automatic expansion of pathway diagrams; not curated as such by hand

Text-mined or predicted regulation:
1. Transcription factors without a cited paper, each regulates transcription of [this gene product]: E2f4, Ets1, Hnf4a [PAZAR, DoRothEA confidence D]

Target: Rdm1
Identifier: A0A8I5ZZZ4